# Fatty acid degradation - Radiobacillus deserti
KEGG pathway aqt00071
Organism: Radiobacillus deserti (Prokaryotes > Bacteria > Bacilli > Radiobacillus)
Derived from the reference map by orthology, which does not show that the pathway is active here.
Class: Metabolism > Lipid metabolism

Reactions
  (S)-3-Hydroxyhexadecanoyl-CoA <=> 3-Oxopalmitoyl-CoA. (S)-3-Hydroxyhexadecanoyl-CoA + NAD+ <=> 3-Oxopalmitoyl-CoA + NADH + H+ (R04737, EC 1.1.1.35). Catalysed by 3-hydroxyacyl-CoA dehydrogenase: FN924_18040; 3-hydroxyacyl-CoA dehydrogenase: FN924_18005.
  3-Oxopalmitoyl-CoA <=> Tetradecanoyl-CoA + Acetyl-CoA. Tetradecanoyl-CoA + Acetyl-CoA <=> CoA + 3-Oxopalmitoyl-CoA (R03991, EC 2.3.1.16). Catalysed by acetyl-CoA acyltransferase: FN924_18000.
  (S)-3-Hydroxytetradecanoyl-CoA <=> 3-Oxotetradecanoyl-CoA. (S)-3-Hydroxytetradecanoyl-CoA + NAD+ <=> 3-Oxotetradecanoyl-CoA + NADH (R04739, EC 1.1.1.35). Catalysed by 3-hydroxyacyl-CoA dehydrogenase: FN924_18040; 3-hydroxyacyl-CoA dehydrogenase: FN924_18005.
  3-Oxotetradecanoyl-CoA <=> Lauroyl-CoA + Acetyl-CoA. Lauroyl-CoA + Acetyl-CoA <=> CoA + 3-Oxotetradecanoyl-CoA (R03858, EC 2.3.1.16). Catalysed by acetyl-CoA acyltransferase: FN924_18000.
  (S)-3-Hydroxydodecanoyl-CoA <=> 3-Oxododecanoyl-CoA. (S)-3-Hydroxydodecanoyl-CoA + NAD+ <=> 3-Oxododecanoyl-CoA + NADH + H+ (R04741, EC 1.1.1.35). Catalysed by 3-hydroxyacyl-CoA dehydrogenase: FN924_18040; 3-hydroxyacyl-CoA dehydrogenase: FN924_18005.
  3-Oxododecanoyl-CoA <=> Decanoyl-CoA + Acetyl-CoA. Decanoyl-CoA + Acetyl-CoA <=> CoA + 3-Oxododecanoyl-CoA (R04742, EC 2.3.1.16). Catalysed by acetyl-CoA acyltransferase: FN924_18000.
  (S)-Hydroxydecanoyl-CoA <=> 3-Oxodecanoyl-CoA. (S)-Hydroxydecanoyl-CoA + NAD+ <=> 3-Oxodecanoyl-CoA + NADH + H+ (R04743, EC 1.1.1.35). Catalysed by 3-hydroxyacyl-CoA dehydrogenase: FN924_18040; 3-hydroxyacyl-CoA dehydrogenase: FN924_18005.
  3-Oxodecanoyl-CoA <=> Octanoyl-CoA + Acetyl-CoA. Octanoyl-CoA + Acetyl-CoA <=> CoA + 3-Oxodecanoyl-CoA (R03778, EC 2.3.1.16). Catalysed by acetyl-CoA acyltransferase: FN924_18000.
  (S)-3-Hydroxyoctanoyl-CoA <=> 3-Oxooctanoyl-CoA. (S)-3-Hydroxyoctanoyl-CoA + NAD+ <=> 3-Oxooctanoyl-CoA + NADH + H+ (R04745, EC 1.1.1.35). Catalysed by 3-hydroxyacyl-CoA dehydrogenase: FN924_18040; 3-hydroxyacyl-CoA dehydrogenase: FN924_18005.
  3-Oxooctanoyl-CoA <=> Hexanoyl-CoA + Acetyl-CoA. Hexanoyl-CoA + Acetyl-CoA <=> CoA + 3-Oxooctanoyl-CoA (R04747, EC 2.3.1.16). Catalysed by acetyl-CoA acyltransferase: FN924_18000.
  (S)-Hydroxyhexanoyl-CoA <=> 3-Oxohexanoyl-CoA. (S)-Hydroxyhexanoyl-CoA + NAD+ <=> 3-Oxohexanoyl-CoA + NADH + H+ (R04748, EC 1.1.1.35). Catalysed by 3-hydroxyacyl-CoA dehydrogenase: FN924_18040; 3-hydroxyacyl-CoA dehydrogenase: FN924_18005.
  3-Oxohexanoyl-CoA <=> Butanoyl-CoA + Acetyl-CoA. Acetyl-CoA + Butanoyl-CoA <=> CoA + 3-Oxohexanoyl-CoA (R01177, EC 2.3.1.16). Catalysed by acetyl-CoA acyltransferase: FN924_18000.
  (S)-3-Hydroxybutanoyl-CoA <=> Acetoacetyl-CoA. (S)-3-Hydroxybutanoyl-CoA + NAD+ <=> Acetoacetyl-CoA + NADH + H+ (R01975, EC 1.1.1.35). Catalysed by 3-hydroxyacyl-CoA dehydrogenase: FN924_18040; 3-hydroxyacyl-CoA dehydrogenase: FN924_18005.
  Acetoacetyl-CoA <=> Acetyl-CoA. 2 Acetyl-CoA <=> CoA + Acetoacetyl-CoA (R00238, EC 2.3.1.16). Catalysed by acetyl-CoA acyltransferase: FN924_18000.
  Hexadecanoic acid <=> Palmitoyl-CoA. ATP + Hexadecanoic acid + CoA <=> AMP + Palmitoyl-CoA + Diphosphate (R01280, EC 6.2.1.3). Catalysed by long-chain-fatty-acid---CoA ligase: FN924_17990.
  Primary alcohol <=> Aldehyde. Primary alcohol + NAD+ <=> Aldehyde + NADH + H+ (R00623, EC 1.1.1.1). Catalysed by S-(hydroxymethyl)glutathione dehydrogenase / alcohol dehydrogenase: FN924_05525.

Modules complete in this genome
  beta-Oxidation, acyl-CoA synthesis (M00086)
